Organism: Mangrovibacter plantisponsor. Proteins placed by automatic annotation (unreviewed entries).

Sub-pathway: 2-oxobutanoate from L-threonine
Step 1 of 1: threonine ammonia-lyase (EC 4.3.1.19). Genes: ilvA (DES37_11910, A0A317PP82)
  L-threonine = 2-oxobutanoate + NH4(+) [RHEA:22108]

Sub-pathway: L-isoleucine from 2-oxobutanoate
Step 1 of 4: acetolactate synthase (EC 2.2.1.6). Genes: DES37_1196 (A0A317PQD7), DES37_110100 (A0A317PVC1), DES37_110101 (A0A317PVG4), DES37_106116 (A0A317PZA4), DES37_106115 (A0A317PZD0)
  2 pyruvate + H(+) = (2S)-2-acetolactate + CO2 [RHEA:25249]
Step 2 of 4: ketol-acid reductoisomerase (NADP(+)) (EC 1.1.1.86); ketol-acid reductoisomerase [NAD(P)(+)] (EC 1.1.1.383). Genes: ilvC (DES37_11912, A0A317PN88)
  (2R)-2,3-dihydroxy-3-methylbutanoate + NADP(+) = (2S)-2-acetolactate + NADPH + H(+) [RHEA:22068]
  (2R,3R)-2,3-dihydroxy-3-methylpentanoate + NADP(+) = (S)-2-ethyl-2-hydroxy-3-oxobutanoate + NADPH + H(+) [RHEA:13493]
Step 3 of 4: dihydroxy-acid dehydratase (EC 4.2.1.9). Genes: ilvD (DES37_1199, A0A317PNB9)
  (2R)-2,3-dihydroxy-3-methylbutanoate = 3-methyl-2-oxobutanoate + H2O [RHEA:24809]
  (2R,3R)-2,3-dihydroxy-3-methylpentanoate = (S)-3-methyl-2-oxopentanoate + H2O [RHEA:27694]
Step 4 of 4: branched-chain-amino-acid transaminase (EC 2.6.1.42). Genes: ilvE (DES37_1198, A0A317PQ04)
  L-valine + 2-oxoglutarate = 3-methyl-2-oxobutanoate + L-glutamate [RHEA:24813]
  L-isoleucine + 2-oxoglutarate = (S)-3-methyl-2-oxopentanoate + L-glutamate [RHEA:24801]
  L-leucine + 2-oxoglutarate = 4-methyl-2-oxopentanoate + L-glutamate [RHEA:18321]

Pathway: L-isoleucine biosynthesis (amino-acid biosynthesis) in Mangrovibacter plantisponsor.
